A KEGG organism pathway
Organism: Orcinus orca (killer whale) (Eukaryotes > Animals > Mammals > Artiodactyla)
The steps and any description are KEGG's general ones. This genome's genes are matched to them by orthology.

Reaction sequence 1:
1. UDP-glucose <=> UDP-glucuronate. UDP-glucose + H2O + 2 NAD+ <=> UDP-glucuronate + 2 NADH + 2 H+ (R00286, EC 1.1.1.22). Catalysed by UDPglucose 6-dehydrogenase: UGDH (101283061).
2. UDP-glucuronate <=> beta-D-Glucuronoside. UDP-glucuronate + ROH <=> UDP + beta-D-Glucuronoside (R01383, EC 2.4.1.17). Catalysed by glucuronosyltransferase: 101274822, 101276329, 101276585, 101277301.
3. beta-D-Glucuronoside => D-Glucuronate. H2O + beta-D-Glucuronoside <=> D-Glucuronate + Alcohol (R01478, EC 3.2.1.31). Catalysed by beta-glucuronidase: GUSB (101271348); klotho: KL (101276297).
4. D-Glucuronate <=> L-Gulonate. L-Gulonate + NADP+ <=> D-Glucuronate + NADPH + H+ (R01481, EC 1.1.1.2). Catalysed by alcohol dehydrogenase (NADP+): AKR1A1 (101275575), 125964897.
5. L-Gulonate <=> 3-Dehydro-L-gulonate. L-Gulonate + NAD+ <=> 3-Dehydro-L-gulonate + NADH + H+ (R02640, EC 1.1.1.45). Catalysed by L-gulonate 3-dehydrogenase: CRYL1 (101286495).
6. 3-Dehydro-L-gulonate <=> L-Xylulose. 3-Dehydro-L-gulonate <=> L-Xylulose + CO2 (R01905, EC 4.1.1.34). Catalysed by dehydro-L-gulonate decarboxylase: BKGD (101284750), 105748633.
7. L-Xylulose <=> Xylitol. Xylitol + NADP+ <=> L-Xylulose + NADPH + H+ (R01904, EC 1.1.1.10). Catalysed by L-xylulose reductase: DCXR (101278419).
8. Xylitol <=> D-Xylulose. Xylitol + NAD+ <=> D-Xylulose + NADH + H+ (R01896, EC 1.1.1.14). Catalysed by L-iditol 2-dehydrogenase: SORD (101279594).
9. D-Xylulose <=> D-Xylulose 5-phosphate. ATP + D-Xylulose <=> ADP + D-Xylulose 5-phosphate (R01639, EC 2.7.1.17). Catalysed by xylulokinase: XYLB (101277525).

Further reactions:
- D-Glucose 1-phosphate => UDP-glucose. UTP + D-Glucose 1-phosphate <=> Diphosphate + UDP-glucose (R00289, EC 2.7.7.9). Catalysed by UTP--glucose-1-phosphate uridylyltransferase: UGP2 (101287497).
- Xylitol <=> D-Xylose. Xylitol + NADP+ <=> D-Xylose + NADPH + H+ (R01431, EC 1.1.1.21). Catalysed by aldehyde reductase: AKR1B1 (101287897).
- D-Ribulose 5-phosphate <=> D-Xylulose 5-phosphate (R01529, EC 5.1.3.1). Catalysed by ribulose-phosphate 3-epimerase: 101270335, RPE (101281038).
- D-Ribulose <=> D-Ribulose 5-phosphate. ATP + D-Ribulose <=> ADP + D-Ribulose 5-phosphate (R01526, EC 2.7.1.47). Catalysed by D-ribulokinase: FGGY (101288483).
- L-Arabitol <=> L-Arabinose. L-Arabitol + NAD+ <=> L-Arabinose + NADH + H+ (R01758, EC 1.1.1.21). Catalysed by aldehyde reductase: AKR1B1.
- L-Arabitol <=> L-Arabinose. L-Arabitol + NADP+ <=> L-Arabinose + NADPH + H+ (R01759, EC 1.1.1.21). Catalysed by aldehyde reductase: AKR1B1.
- D-Ribitol 5-phosphate <=> CDP-ribitol. CTP + D-Ribitol 5-phosphate <=> Diphosphate + CDP-ribitol (R02921, EC 2.7.7.40). Catalysed by D-ribitol-5-phosphate cytidylyltransferase: CRPPA (101269182).

This pathway is Pentose and glucuronate interconversions - Orcinus orca (killer whale).
KEGG pathway oor00040
Class: Metabolism > Carbohydrate metabolism

Modules complete in this genome:
- Ascorbate biosynthesis, animals, glucose-1P => ascorbate (M00129)
- Glucuronate pathway (uronate pathway) (M00014)
